# Lipoic acid metabolism - Shewanella youngdeokensis
KEGG pathway syou00785
Organism: Shewanella youngdeokensis (Prokaryotes > Bacteria > other Gammaproteobacteria > Shewanella)
Genes are placed on KEGG's reference pathway by orthology. The organism may not use every step.
Only part of this genome's gene assignments is listed here.
Class: Metabolism > Metabolism of cofactors and vitamins

## Pyruvate oxidation, pyruvate => acetyl-CoA (module M00307, complete in this genome)
(1) Pyruvate + Thiamin diphosphate => 2-(alpha-Hydroxyethyl)thiamine diphosphate. Pyruvate + Thiamin diphosphate <=> 2-(alpha-Hydroxyethyl)thiamine diphosphate + CO2 (R00014, EC 1.2.4.1). Catalysed by pyruvate dehydrogenase E1 component: aceE (RGE70_01185).
(2) 2-(alpha-Hydroxyethyl)thiamine diphosphate + Enzyme N6-(lipoyl)lysine <=> [Dihydrolipoyllysine-residue acetyltransferase] S-acetyldihydrolipoyllysine + Thiamin diphosphate (R03270, EC 1.2.4.1). Catalysed by pyruvate dehydrogenase E1 component: aceE.
(3) [Dihydrolipoyllysine-residue acetyltransferase] S-acetyldihydrolipoyllysine => Acetyl-CoA + Enzyme N6-(dihydrolipoyl)lysine. Acetyl-CoA + Enzyme N6-(dihydrolipoyl)lysine <=> CoA + [Dihydrolipoyllysine-residue acetyltransferase] S-acetyldihydrolipoyllysine (R02569, EC 2.3.1.12). Catalysed by pyruvate dehydrogenase E2 component (dihydrolipoyllysine-residue acetyltransferase): aceF (RGE70_01190).
  Alternative to steps 1-3: Pyruvate => Acetyl-CoA. Pyruvate + CoA + NAD+ <=> Acetyl-CoA + CO2 + NADH + H+ (R00209, EC 1.2.1.104). Catalysed by pyruvate dehydrogenase E1 component: aceE; dihydrolipoyl dehydrogenase: lpdA (RGE70_01195); pyruvate dehydrogenase E2 component (dihydrolipoyllysine-residue acetyltransferase): aceF.
(4) Enzyme N6-(dihydrolipoyl)lysine <=> Enzyme N6-(lipoyl)lysine. Enzyme N6-(dihydrolipoyl)lysine + NAD+ <=> Enzyme N6-(lipoyl)lysine + NADH + H+ (R07618, EC 1.8.1.4). Catalysed by dihydrolipoyl dehydrogenase: lpdA.

## Lipoic acid biosynthesis, plants and bacteria, octanoyl-ACP => dihydrolipoyl-E2/H (module M00881, complete in this genome)
(1) Octanoyl-[acp] => [Lipoyl-carrier protein E2]-N6-octanoyl-L-lysine. Octanoyl-[acp] + Lipoyl-carrier protein E2 <=> [Lipoyl-carrier protein E2]-N6-octanoyl-L-lysine + Acyl-carrier protein (R12427, EC 2.3.1.181). Catalysed by lipoyl(octanoyl) transferase: lipB (RGE70_03615).
(2) [Lipoyl-carrier protein E2]-N6-octanoyl-L-lysine => Enzyme N6-(dihydrolipoyl)lysine. [Lipoyl-carrier protein E2]-N6-octanoyl-L-lysine + [Fe-S] cluster scaffold protein carrying a [4Fe-4S]2+ cluster + 2 S-Adenosyl-L-methionine + 2 Reduced [2Fe-2S] ferredoxin + 8 H+ <=> Enzyme N6-(dihydrolipoyl)lysine + [Fe-S] cluster scaffold protein + 2 Hydrogen sulfide + 4 Fe2+ + 2 L-Methionine + 2 5'-Deoxyadenosine + 2 Oxidized [2Fe-2S] ferredoxin (R12423, EC 2.8.1.8). Catalysed by lipoyl synthase: lipA (RGE70_03610).
(3) From the substrate of step 1: Octanoyl-[acp] => [Glycine cleavage system H]-N6-octanoyl-L-lysine. Octanoyl-[acp] + Glycine cleavage system H <=> [Glycine cleavage system H]-N6-octanoyl-L-lysine + Acyl-carrier protein (R12428, EC 2.3.1.181). Catalysed by lipoyl(octanoyl) transferase: lipB.
(4) [Glycine cleavage system H]-N6-octanoyl-L-lysine => Dihydrolipoylprotein. [Glycine cleavage system H]-N6-octanoyl-L-lysine + [Fe-S] cluster scaffold protein carrying a [4Fe-4S]2+ cluster + 2 S-Adenosyl-L-methionine + 2 Reduced [2Fe-2S] ferredoxin + 8 H+ <=> Dihydrolipoylprotein + [Fe-S] cluster scaffold protein + 2 Hydrogen sulfide + 4 Fe2+ + 2 L-Methionine + 2 5'-Deoxyadenosine + 2 Oxidized [2Fe-2S] ferredoxin (R12424, EC 2.8.1.8). Catalysed by lipoyl synthase: lipA.

## Glycine cleavage system (module M00621, complete in this genome)
(1) Glycine + Lipoylprotein <=> [Protein]-S8-aminomethyldihydrolipoyllysine + CO2 (R03425, EC 1.4.4.2). Catalysed by glycine cleavage system P protein (glycine dehydrogenase): gcvP (RGE70_14330).
(2) [Protein]-S8-aminomethyldihydrolipoyllysine + Tetrahydrofolate <=> Dihydrolipoylprotein + 5,10-Methylenetetrahydrofolate + Ammonia (R04125, EC 2.1.2.10). Catalysed by glycine cleavage system T protein (aminomethyltransferase): gcvT (RGE70_14340).
(3) Dihydrolipoylprotein <=> Lipoylprotein. Dihydrolipoylprotein + NAD+ <=> Lipoylprotein + NADH + H+ (R03815, EC 1.8.1.4). Catalysed by dihydrolipoyl dehydrogenase: lpdA.
(4) From the substrate of step 2: Glycine + Tetrahydrofolate => Ammonia + 5,10-Methylenetetrahydrofolate. Glycine + Tetrahydrofolate + NAD+ <=> 5,10-Methylenetetrahydrofolate + Ammonia + CO2 + NADH + H+ (R01221, EC 1.4.1.27). Catalysed by glycine cleavage system P protein (glycine dehydrogenase): gcvP; dihydrolipoyl dehydrogenase: lpdA; glycine cleavage system T protein (aminomethyltransferase): gcvT; glycine cleavage system H protein: gcvH (RGE70_14335).

## Further reactions
  2-Oxoglutarate + Thiamin diphosphate => 3-Carboxy-1-hydroxypropyl-ThPP. 2-Oxoglutarate + Thiamin diphosphate <=> 3-Carboxy-1-hydroxypropyl-ThPP + CO2 (R00621, EC 1.2.4.2). Catalysed by 2-oxoglutarate dehydrogenase E1 component: sucA (RGE70_11040).
  3-Carboxy-1-hydroxypropyl-ThPP + Enzyme N6-(lipoyl)lysine <=> [Dihydrolipoyllysine-residue succinyltransferase] S-succinyldihydrolipoyllysine + Thiamin diphosphate (R03316, EC 1.2.4.2). Catalysed by 2-oxoglutarate dehydrogenase E1 component: sucA.
  [Dihydrolipoyllysine-residue succinyltransferase] S-glutaryldihydrolipoyllysine => Enzyme N6-(dihydrolipoyl)lysine + Glutaryl-CoA. Glutaryl-CoA + Enzyme N6-(dihydrolipoyl)lysine <=> CoA + [Dihydrolipoyllysine-residue succinyltransferase] S-glutaryldihydrolipoyllysine (R02571, EC 2.3.1.61). Catalysed by 2-oxoglutarate dehydrogenase E2 component (dihydrolipoamide succinyltransferase): odhB (RGE70_11035).
  [Dihydrolipoyllysine-residue succinyltransferase] S-succinyldihydrolipoyllysine => Succinyl-CoA + Enzyme N6-(dihydrolipoyl)lysine. Succinyl-CoA + Enzyme N6-(dihydrolipoyl)lysine <=> CoA + [Dihydrolipoyllysine-residue succinyltransferase] S-succinyldihydrolipoyllysine (R02570, EC 2.3.1.61). Catalysed by 2-oxoglutarate dehydrogenase E2 component (dihydrolipoamide succinyltransferase): odhB.

## Modules complete in this genome
  Glycine cleavage system (M00621)
  Pyruvate oxidation, pyruvate => acetyl-CoA (M00307)
  Lipoic acid biosynthesis, plants and bacteria, octanoyl-ACP => dihydrolipoyl-E2/H (M00881)
